Exchange and demand reactions in Senegalia massiliensis
Subsystem of 1720316.4 (emmamglass/ProbioticsAndWomensHealth), a genome-scale metabolic model of Senegalia massiliensis. It holds 48 reactions.

Boundary reactions, extracellular, both ways: Tetrathionate; Fe2+; 3-Oxalomalate; Riboflavin; Mg; L-Threonine; L-Methionine; Na+; Folate; L-Proline; Nicotinamide; L-Tyrosine; Oxaloacetate; K+; PAN; L-Tryptophan; L-Leucine; Mn2+; Co2+; Pyridoxol; Thyminose; Citrulline; L-Histidine; Phosphate; Adenosine; L-Alanine; BIOT; Thiamin; Cl-; Ca2+; L-Valine; H2O; H+; methymenaquinol 7; Sulfite; L-Arginine; L-Asparagine; L-Aspartate; L-Cysteine; L-Glutamine; L-Glutamate; Glycine; L-Isoleucine; L-Lysine; L-Phenylalanine; L-Serine; D-Glucose.
Boundary reactions, cytosol, leaves the system: Biomass.